Glycosphingolipid biosynthesis - globo series in Apis mellifera
Subsystem of Path2Models BMID000000141455, a genome-scale metabolic model of Apis mellifera. It holds 3 reactions and 5 genes.
The model assigns no subsystems; reactions are grouped by the KEGG pathway of their KEGG reaction, so a group may be only a fragment of its pathway. Arrows are two-way because the pipeline did not curate directions.

reaction | equation | compartment | EC | gene rule | PMID
UDP-galactose:lactosylceramide 4II-alpha-D-galactosyltransferase | lactosyl-N-acylsphingosine + UDP-alpha-D-galactose ⇌ H(+) + UDP + alpha-D-galactosyl-(1->4)-beta-D-galactosyl-(1->4)-D-glucosyl-(1<->1)-ceramide | intracellular | 2.4.1.228 | LOC727510 | -
Trihexosylceramide N-acetylhexosaminohydrolase | H2O + N-acetyl-beta-D-galactosaminyl-(1->3)-alpha-D-galactosyl-(1->4)-beta-D-galactosyl-(1->4)-beta-D-glucosyl-(1<->1)-ceramide ⇌ N-acetyl-D-galactosamine + alpha-D-galactosyl-(1->4)-beta-D-galactosyl-(1->4)-D-glucosyl-(1<->1)-ceramide | intracellular | 3.2.1.52 | fdl or Hexo1 or LOC726818 | -
galactoside 2-alpha-L-fucosyltransferase / xyloglucan alpha-(1,2)-fucosyltransferase (FUT1) (FT1) | GDP-beta-L-fucose(2-) + MNXM6481 ⇌ MNXM13344 + GDP(2-) | intracellular | 2.4.1.69 | LOC726095 | -

Genes: LOC727510, fdl, Hexo1, LOC726818, LOC726095